Pathway: Fatty acid degradation - Abyssalbus ytuae
KEGG pathway fbm00071
Organism: Abyssalbus ytuae (Prokaryotes > Bacteria > Bacteroidota > Abyssalbus)
The steps and any description are KEGG's general ones. This genome's genes are matched to them by orthology.
Class: Metabolism > Lipid metabolism

## Reactions
* (S)-3-Hydroxyhexadecanoyl-CoA <=> 3-Oxopalmitoyl-CoA. (S)-3-Hydroxyhexadecanoyl-CoA + NAD+ <=> 3-Oxopalmitoyl-CoA + NADH + H+ (R04737, EC 1.1.1.35). Catalysed by 3-hydroxyacyl-CoA dehydrogenase: MQE35_00630.
* 3-Oxopalmitoyl-CoA <=> Tetradecanoyl-CoA + Acetyl-CoA. Tetradecanoyl-CoA + Acetyl-CoA <=> CoA + 3-Oxopalmitoyl-CoA (R03991, EC 2.3.1.16). Catalysed by acetyl-CoA acyltransferase: MQE35_00635.
* (S)-3-Hydroxytetradecanoyl-CoA <=> 3-Oxotetradecanoyl-CoA. (S)-3-Hydroxytetradecanoyl-CoA + NAD+ <=> 3-Oxotetradecanoyl-CoA + NADH (R04739, EC 1.1.1.35). Catalysed by 3-hydroxyacyl-CoA dehydrogenase: MQE35_00630.
* 3-Oxotetradecanoyl-CoA <=> Lauroyl-CoA + Acetyl-CoA. Lauroyl-CoA + Acetyl-CoA <=> CoA + 3-Oxotetradecanoyl-CoA (R03858, EC 2.3.1.16). Catalysed by acetyl-CoA acyltransferase: MQE35_00635.
* (S)-3-Hydroxydodecanoyl-CoA <=> 3-Oxododecanoyl-CoA. (S)-3-Hydroxydodecanoyl-CoA + NAD+ <=> 3-Oxododecanoyl-CoA + NADH + H+ (R04741, EC 1.1.1.35). Catalysed by 3-hydroxyacyl-CoA dehydrogenase: MQE35_00630.
* 3-Oxododecanoyl-CoA <=> Decanoyl-CoA + Acetyl-CoA. Decanoyl-CoA + Acetyl-CoA <=> CoA + 3-Oxododecanoyl-CoA (R04742, EC 2.3.1.16). Catalysed by acetyl-CoA acyltransferase: MQE35_00635.
* (S)-Hydroxydecanoyl-CoA <=> 3-Oxodecanoyl-CoA. (S)-Hydroxydecanoyl-CoA + NAD+ <=> 3-Oxodecanoyl-CoA + NADH + H+ (R04743, EC 1.1.1.35). Catalysed by 3-hydroxyacyl-CoA dehydrogenase: MQE35_00630.
* 3-Oxodecanoyl-CoA <=> Octanoyl-CoA + Acetyl-CoA. Octanoyl-CoA + Acetyl-CoA <=> CoA + 3-Oxodecanoyl-CoA (R03778, EC 2.3.1.16). Catalysed by acetyl-CoA acyltransferase: MQE35_00635.
* (S)-3-Hydroxyoctanoyl-CoA <=> 3-Oxooctanoyl-CoA. (S)-3-Hydroxyoctanoyl-CoA + NAD+ <=> 3-Oxooctanoyl-CoA + NADH + H+ (R04745, EC 1.1.1.35). Catalysed by 3-hydroxyacyl-CoA dehydrogenase: MQE35_00630.
* 3-Oxooctanoyl-CoA <=> Hexanoyl-CoA + Acetyl-CoA. Hexanoyl-CoA + Acetyl-CoA <=> CoA + 3-Oxooctanoyl-CoA (R04747, EC 2.3.1.16). Catalysed by acetyl-CoA acyltransferase: MQE35_00635.
* Hexanoyl-CoA => trans-Hex-2-enoyl-CoA. Hexanoyl-CoA + FAD <=> trans-Hex-2-enoyl-CoA + FADH2 (R04751, EC 1.3.8.1). Catalysed by butyryl-CoA dehydrogenase: MQE35_14095.
* (S)-Hydroxyhexanoyl-CoA <=> 3-Oxohexanoyl-CoA. (S)-Hydroxyhexanoyl-CoA + NAD+ <=> 3-Oxohexanoyl-CoA + NADH + H+ (R04748, EC 1.1.1.35). Catalysed by 3-hydroxyacyl-CoA dehydrogenase: MQE35_00630.
* 3-Oxohexanoyl-CoA <=> Butanoyl-CoA + Acetyl-CoA. Acetyl-CoA + Butanoyl-CoA <=> CoA + 3-Oxohexanoyl-CoA (R01177, EC 2.3.1.16, 2.3.1.9). Catalysed by acetyl-CoA C-acetyltransferase: MQE35_01430; acetyl-CoA acyltransferase: MQE35_00635.
* Butanoyl-CoA => Crotonoyl-CoA. Butanoyl-CoA + FAD <=> FADH2 + Crotonoyl-CoA (R01175, EC 1.3.8.1). Catalysed by butyryl-CoA dehydrogenase: MQE35_14095.
* (S)-3-Hydroxybutanoyl-CoA <=> Acetoacetyl-CoA. (S)-3-Hydroxybutanoyl-CoA + NAD+ <=> Acetoacetyl-CoA + NADH + H+ (R01975, EC 1.1.1.35). Catalysed by 3-hydroxyacyl-CoA dehydrogenase: MQE35_00630.
* Acetoacetyl-CoA <=> Acetyl-CoA. 2 Acetyl-CoA <=> CoA + Acetoacetyl-CoA (R00238, EC 2.3.1.16, 2.3.1.9). Catalysed by acetyl-CoA C-acetyltransferase: MQE35_01430; acetyl-CoA acyltransferase: MQE35_00635.
* Hexadecanoic acid <=> Palmitoyl-CoA. ATP + Hexadecanoic acid + CoA <=> AMP + Palmitoyl-CoA + Diphosphate (R01280, EC 6.2.1.3). Catalysed by long-chain-fatty-acid---CoA ligase: MQE35_00620.
* Glutaryl-CoA => Crotonoyl-CoA. Glutaryl-CoA + FAD <=> FADH2 + Crotonoyl-CoA + CO2 (R02487, EC 1.3.8.6). Catalysed by glutaryl-CoA dehydrogenase: MQE35_10315.
* Aldehyde <=> Fatty acid. Aldehyde + NAD+ + H2O <=> Fatty acid + NADH + H+ (R00631, EC 1.2.1.3). Catalysed by aldehyde dehydrogenase (NAD+): MQE35_00055.

## Modules complete in this genome
* beta-Oxidation, acyl-CoA synthesis (M00086)
